# Alanine, aspartate and glutamate metabolism - Methanobrevibacter olleyae
KEGG pathway mol00250
Organism: Methanobrevibacter olleyae (Prokaryotes > Archaea > Methanobacteriota > Methanobrevibacter)
Derived from the reference map by orthology, which does not show that the pathway is active here.
Class: Metabolism > Amino acid metabolism

[Reactions]
* L-Glutamate <=> Ammonia + 2-Oxoglutarate. L-Glutamate + NADP+ + H2O <=> 2-Oxoglutarate + Ammonia + NADPH + H+ (R00248, EC 1.4.1.4). Catalysed by glutamate dehydrogenase (NADP+): YLM1_1215.
* L-Glutamate => L-Glutamine. ATP + L-Glutamate + Ammonia <=> ADP + Orthophosphate + L-Glutamine (R00253, EC 6.3.1.2). Catalysed by glutamine synthetase: YLM1_0048.
* L-Glutamine => Ammonia + L-Glutamate. L-Glutamine + H2O <=> L-Glutamate + Ammonia (R00256, EC 3.5.1.2, 6.3.5.5). Catalysed by carbamoyl-phosphate synthase large subunit: YLM1_1250; carbamoyl-phosphate synthase small subunit: YLM1_1251; phosphoribosylformylglycinamidine synthase subunit PurQ / glutaminase: YLM1_1025.
* L-Glutamine => Carbamoyl phosphate. 2 ATP + L-Glutamine + HCO3- + H2O <=> 2 ADP + Orthophosphate + L-Glutamate + Carbamoyl phosphate (R00575, EC 6.3.5.5). Catalysed by carbamoyl-phosphate synthase large subunit: YLM1_1250; carbamoyl-phosphate synthase small subunit: YLM1_1251.
* 2-Oxoglutaramate => 2-Oxoglutarate. 2-Oxoglutaramate + H2O <=> 2-Oxoglutarate + Ammonia (R00269, EC 3.5.1.3). Catalysed by omega-amidase: YLM1_0263.
* L-Glutamine => D-Glucosamine 6-phosphate. L-Glutamine + D-Fructose 6-phosphate <=> L-Glutamate + D-Glucosamine 6-phosphate (R00768, EC 2.6.1.16). Catalysed by glutamine---fructose-6-phosphate transaminase (isomerizing): YLM1_0372, YLM1_1021.
* L-Glutamine => 5-Phosphoribosylamine. 5-Phosphoribosylamine + Diphosphate + L-Glutamate <=> L-Glutamine + 5-Phospho-alpha-D-ribose 1-diphosphate + H2O (R01072, EC 2.4.2.14). Catalysed by amidophosphoribosyltransferase: YLM1_0968.
* 2-Oxosuccinamate => Oxaloacetate. 2-Oxosuccinamate + H2O <=> Oxaloacetate + Ammonia (R00348, EC 3.5.1.3). Catalysed by omega-amidase: YLM1_0263.
* L-Aspartate <=> Oxaloacetate. L-Aspartate + 2-Oxoglutarate <=> Oxaloacetate + L-Glutamate (R00355, EC 2.6.1.1). Catalysed by aspartate aminotransferase: YLM1_0414, YLM1_0179.
* L-Aspartate <=> L-Asparagine. ATP + L-Aspartate + L-Glutamine + H2O <=> AMP + Diphosphate + L-Asparagine + L-Glutamate (R00578, EC 6.3.5.4). Catalysed by asparagine synthase (glutamine-hydrolysing): YLM1_0721.
* L-Aspartate => N6-(1,2-Dicarboxyethyl)-AMP. GTP + IMP + L-Aspartate <=> GDP + Orthophosphate + N6-(1,2-Dicarboxyethyl)-AMP (R01135, EC 6.3.4.4). Catalysed by adenylosuccinate synthase: YLM1_0506.
* N6-(1,2-Dicarboxyethyl)-AMP => Fumarate. N6-(1,2-Dicarboxyethyl)-AMP <=> Fumarate + AMP (R01083, EC 4.3.2.2). Catalysed by adenylosuccinate lyase: YLM1_1839.
* L-Aspartate => N-Carbamoyl-L-aspartate. Carbamoyl phosphate + L-Aspartate <=> Orthophosphate + N-Carbamoyl-L-aspartate (R01397, EC 2.1.3.2). Catalysed by aspartate carbamoyltransferase catalytic subunit: YLM1_1609; aspartate carbamoyltransferase regulatory subunit: YLM1_1182.
* L-Aspartate => N-(L-Arginino)succinate. ATP + L-Citrulline + L-Aspartate <=> AMP + Diphosphate + N-(L-Arginino)succinate (R01954, EC 6.3.4.5). Catalysed by argininosuccinate synthase: YLM1_1457.
* N-(L-Arginino)succinate => Fumarate. N-(L-Arginino)succinate <=> Fumarate + L-Arginine (R01086, EC 4.3.2.1). Catalysed by argininosuccinate lyase: YLM1_0976.
